A KEGG organism pathway
Organism: Streptococcus iners (Prokaryotes > Bacteria > Bacilli > Streptococcus)
Genes are placed on KEGG's reference pathway by orthology. The organism may not use every step.
Only part of this genome's gene assignments is listed here.

Reaction sequence 1 (genes listed for only part of it)
1. Acetyl-[acyl-carrier protein] + Malonyl-[acyl-carrier protein] => Acetoacetyl-[acp]. Acetyl-[acyl-carrier protein] + Malonyl-[acyl-carrier protein] <=> Acetoacetyl-[acp] + CO2 + Acyl-carrier protein (R04355, EC 2.3.1.179). Catalysed by 3-oxoacyl-[acyl-carrier-protein] synthase II: fabF (PW252_09285).
2. Acetoacetyl-[acp] <=> (3R)-3-Hydroxybutanoyl-[acyl-carrier protein]. Reaction R04533.
3. (3R)-3-Hydroxybutanoyl-[acyl-carrier protein] <=> But-2-enoyl-[acyl-carrier protein]. (3R)-3-Hydroxybutanoyl-[acyl-carrier protein] <=> But-2-enoyl-[acyl-carrier protein] + H2O (R04428, EC 4.2.1.59). Catalysed by 3-hydroxyacyl-[acyl-carrier-protein] dehydratase: fabZ (PW252_09275).
4. But-2-enoyl-[acyl-carrier protein] <=> Butyryl-[acp]. Reaction R04429 or R04430.
5. Butyryl-[acp] + Malonyl-[acyl-carrier protein] => 3-Oxohexanoyl-[acp]. Butyryl-[acp] + Malonyl-[acyl-carrier protein] <=> 3-Oxohexanoyl-[acp] + CO2 + Acyl-carrier protein (R04952, EC 2.3.1.179). Catalysed by 3-oxoacyl-[acyl-carrier-protein] synthase II: fabF.
6. 3-Oxohexanoyl-[acp] <=> (3R)-3-Hydroxyhexanoyl-[acyl-carrier protein]. Reaction R04953.
7. (3R)-3-Hydroxyhexanoyl-[acyl-carrier protein] <=> trans-Hex-2-enoyl-[acp]. (3R)-3-Hydroxyhexanoyl-[acyl-carrier protein] <=> trans-Hex-2-enoyl-[acp] + H2O (R04954, EC 4.2.1.59). Catalysed by 3-hydroxyacyl-[acyl-carrier-protein] dehydratase: fabZ.
8. trans-Hex-2-enoyl-[acp] <=> Hexanoyl-[acp]. Reaction R04955 or R04956.
9. Hexanoyl-[acp] + Malonyl-[acyl-carrier protein] => 3-Oxooctanoyl-[acp]. Hexanoyl-[acp] + Malonyl-[acyl-carrier protein] <=> 3-Oxooctanoyl-[acp] + CO2 + Acyl-carrier protein (R04957, EC 2.3.1.179). Catalysed by 3-oxoacyl-[acyl-carrier-protein] synthase II: fabF.
10. 3-Oxooctanoyl-[acp] <=> (3R)-3-Hydroxyoctanoyl-[acyl-carrier protein]. Reaction R04536.
11. (3R)-3-Hydroxyoctanoyl-[acyl-carrier protein] <=> trans-Oct-2-enoyl-[acp]. (3R)-3-Hydroxyoctanoyl-[acyl-carrier protein] <=> trans-Oct-2-enoyl-[acp] + H2O (R04537, EC 4.2.1.59). Catalysed by 3-hydroxyacyl-[acyl-carrier-protein] dehydratase: fabZ.
12. trans-Oct-2-enoyl-[acp] <=> Octanoyl-[acp]. Reaction R04958 or R04959.
13. Octanoyl-[acp] + Malonyl-[acyl-carrier protein] => 3-Oxodecanoyl-[acp]. Octanoyl-[acp] + Malonyl-[acyl-carrier protein] <=> 3-Oxodecanoyl-[acp] + CO2 + Acyl-carrier protein (R04960, EC 2.3.1.179). Catalysed by 3-oxoacyl-[acyl-carrier-protein] synthase II: fabF.
14. 3-Oxodecanoyl-[acp] <=> (3R)-3-Hydroxydecanoyl-[acyl-carrier protein]. Reaction R04534.
15. (3R)-3-Hydroxydecanoyl-[acyl-carrier protein] <=> trans-Dec-2-enoyl-[acp]. (3R)-3-Hydroxydecanoyl-[acyl-carrier protein] <=> trans-Dec-2-enoyl-[acp] + H2O (R04535, EC 4.2.1.59). Catalysed by 3-hydroxyacyl-[acyl-carrier-protein] dehydratase: fabZ.
16. trans-Dec-2-enoyl-[acp] <=> Decanoyl-[acp]. Reaction R04961 or R04962.
17. Decanoyl-[acp] + Malonyl-[acyl-carrier protein] => 3-Oxododecanoyl-[acp]. Decanoyl-[acp] + Malonyl-[acyl-carrier protein] <=> 3-Oxododecanoyl-[acp] + CO2 + Acyl-carrier protein (R04963, EC 2.3.1.179). Catalysed by 3-oxoacyl-[acyl-carrier-protein] synthase II: fabF.
18. 3-Oxododecanoyl-[acp] <=> (3R)-3-Hydroxydodecanoyl-[acyl-carrier protein]. Reaction R04964.
19. (3R)-3-Hydroxydodecanoyl-[acyl-carrier protein] <=> trans-Dodec-2-enoyl-[acp]. (3R)-3-Hydroxydodecanoyl-[acyl-carrier protein] <=> trans-Dodec-2-enoyl-[acp] + H2O (R04965, EC 4.2.1.59). Catalysed by 3-hydroxyacyl-[acyl-carrier-protein] dehydratase: fabZ.
20. trans-Dodec-2-enoyl-[acp] <=> Dodecanoyl-[acyl-carrier protein]. Reaction R04724 or R04725.
21. Dodecanoyl-[acyl-carrier protein] + Malonyl-[acyl-carrier protein] => 3-Oxotetradecanoyl-[acp]. Dodecanoyl-[acyl-carrier protein] + Malonyl-[acyl-carrier protein] <=> 3-Oxotetradecanoyl-[acp] + CO2 + Acyl-carrier protein (R04726, EC 2.3.1.179). Catalysed by 3-oxoacyl-[acyl-carrier-protein] synthase II: fabF.
22. 3-Oxotetradecanoyl-[acp] <=> (3R)-3-Hydroxytetradecanoyl-[acyl-carrier protein]. Reaction R04566.
23. (3R)-3-Hydroxytetradecanoyl-[acyl-carrier protein] <=> trans-Tetradec-2-enoyl-[acp]. (3R)-3-Hydroxytetradecanoyl-[acyl-carrier protein] <=> trans-Tetradec-2-enoyl-[acp] + H2O (R04568, EC 4.2.1.59). Catalysed by 3-hydroxyacyl-[acyl-carrier-protein] dehydratase: fabZ.
24. trans-Tetradec-2-enoyl-[acp] <=> Tetradecanoyl-[acp]. Reaction R04966 or R04967.
25. Tetradecanoyl-[acp] + Malonyl-[acyl-carrier protein] => 3-Oxohexadecanoyl-[acp]. Tetradecanoyl-[acp] + Malonyl-[acyl-carrier protein] <=> 3-Oxohexadecanoyl-[acp] + CO2 + Acyl-carrier protein (R04968, EC 2.3.1.179). Catalysed by 3-oxoacyl-[acyl-carrier-protein] synthase II: fabF.
26. 3-Oxohexadecanoyl-[acp] <=> (3R)-3-Hydroxypalmitoyl-[acyl-carrier protein]. Reaction R04543.
27. (3R)-3-Hydroxypalmitoyl-[acyl-carrier protein] <=> trans-Hexadec-2-enoyl-[acp]. (3R)-3-Hydroxypalmitoyl-[acyl-carrier protein] <=> trans-Hexadec-2-enoyl-[acp] + H2O (R04544, EC 4.2.1.59). Catalysed by 3-hydroxyacyl-[acyl-carrier-protein] dehydratase: fabZ.
28. trans-Hexadec-2-enoyl-[acp] <=> Hexadecanoyl-[acp]. Reaction R04969 or R04970.

Reaction sequence 2 (genes listed for only part of it)
1. Acetyl-CoA <=> Malonyl-CoA. ATP + Acetyl-CoA + HCO3- <=> ADP + Orthophosphate + Malonyl-CoA (R00742, EC 6.4.1.2). Catalysed by acetyl-CoA carboxylase carboxyl transferase subunit beta: accD (PW252_09265); acetyl-CoA carboxylase biotin carboxyl carrier protein: accB (PW252_09280).
2. Malonyl-CoA => Malonyl-[acyl-carrier protein]. Malonyl-CoA + Acyl-carrier protein <=> CoA + Malonyl-[acyl-carrier protein] (R01626, EC 2.3.1.39). Catalysed by [acyl-carrier-protein] S-malonyltransferase: fabD (PW252_09295).
3. From the substrate of step 1: Acetyl-CoA => Acetyl-[acyl-carrier protein]. Reaction R01624.
4. Acetyl-[acyl-carrier protein] + Malonyl-[acyl-carrier protein] => Acetoacetyl-[acp]. Reaction R04355 (fabF), as in step 1 of reaction sequence 1.
- Alternative to steps 3-4: Acetyl-CoA + Malonyl-[acyl-carrier protein] => Acetoacetyl-[acp]. Acetyl-CoA + Malonyl-[acyl-carrier protein] <=> Acetoacetyl-[acp] + CoA + CO2 (R10707, EC 2.3.1.180). Catalysed by 3-oxoacyl-[acyl-carrier-protein] synthase III: PW252_09310.

Further reactions
- Acyl-[acyl-carrier protein] + Malonyl-[acyl-carrier protein] => 3-Oxoacyl-[acyl-carrier protein]. Acyl-[acyl-carrier protein] + Malonyl-[acyl-carrier protein] <=> 3-Oxoacyl-[acyl-carrier protein] + CO2 + Acyl-carrier protein (R02768, EC 2.3.1.179). Catalysed by 3-oxoacyl-[acyl-carrier-protein] synthase II: fabF.
- (3R)-3-Hydroxyacyl-[acyl-carrier protein] <=> trans-2,3-Dehydroacyl-[acyl-carrier protein]. (3R)-3-Hydroxyacyl-[acyl-carrier protein] <=> trans-2,3-Dehydroacyl-[acyl-carrier protein] + H2O (R10208, EC 4.2.1.59). Catalysed by 3-hydroxyacyl-[acyl-carrier-protein] dehydratase: fabZ.
- Hexadecanoyl-[acp] + Malonyl-[acyl-carrier protein] => 3-Oxostearoyl-[acp]. Hexadecanoyl-[acp] + Malonyl-[acyl-carrier protein] <=> 3-Oxostearoyl-[acp] + Acyl-carrier protein + CO2 (R07762, EC 2.3.1.179). Catalysed by 3-oxoacyl-[acyl-carrier-protein] synthase II: fabF.
- (3R)-3-Hydroxyoctadecanoyl-[acyl-carrier protein] <=> (2E)-Octadecenoyl-[acp]. (3R)-3-Hydroxyoctadecanoyl-[acyl-carrier protein] <=> (2E)-Octadecenoyl-[acp] + H2O (R07764, EC 2.3.1.-, 4.2.1.-). Catalysed by 3-hydroxyacyl-[acyl-carrier-protein] dehydratase: fabZ.

Name of this pathway: Fatty acid biosynthesis - Streptococcus iners
KEGG pathway sins00061
Class: Metabolism > Lipid metabolism

Modules complete in this genome
- Fatty acid biosynthesis, elongation (M00083)
